Organism: Salix purpurea
Source: PlantRegMap (part 2 of 5)
Method: promoter scan with the factor's binding motif, no further support

Genes with the motif in their promoter, continued:
SapurV1A.0086s0070, SapurV1A.0086s0090, SapurV1A.0086s0100, SapurV1A.0086s0130, SapurV1A.0086s0160, SapurV1A.0086s0200, SapurV1A.0086s0270, SapurV1A.0086s0320, SapurV1A.0086s0370, SapurV1A.0086s0390, SapurV1A.0086s0400, SapurV1A.0086s0460, SapurV1A.0086s0550, SapurV1A.0086s0570, SapurV1A.0086s0630, SapurV1A.0086s0680, SapurV1A.0087s0090, SapurV1A.0087s0230, SapurV1A.0087s0310, SapurV1A.0088s0060, SapurV1A.0088s0070, SapurV1A.0088s0100, SapurV1A.0088s0130, SapurV1A.0088s0150, SapurV1A.0088s0250,
SapurV1A.0088s0280, SapurV1A.0088s0320, SapurV1A.0088s0380, SapurV1A.0088s0470, SapurV1A.0088s0480, SapurV1A.0088s0570, SapurV1A.0088s0580, SapurV1A.0088s0650, SapurV1A.0088s0680, SapurV1A.0088s0720, SapurV1A.0088s0740, SapurV1A.0089s0050, SapurV1A.0089s0120, SapurV1A.0089s0140, SapurV1A.0089s0270, SapurV1A.0089s0310, SapurV1A.0089s0330, SapurV1A.0089s0400, SapurV1A.0089s0420, SapurV1A.0089s0490, SapurV1A.0089s0600, SapurV1A.0089s0650, SapurV1A.0090s0100, SapurV1A.0090s0130, SapurV1A.0090s0150,
SapurV1A.0090s0180, SapurV1A.0090s0210, SapurV1A.0090s0220, SapurV1A.0090s0240, SapurV1A.0090s0250, SapurV1A.0090s0290, SapurV1A.0090s0410, SapurV1A.0090s0470, SapurV1A.0090s0520, SapurV1A.0090s0530, SapurV1A.0090s0550, SapurV1A.0090s0620, SapurV1A.0090s0630, SapurV1A.0090s0730, SapurV1A.0090s0770, SapurV1A.0090s0840, SapurV1A.0091s0090, SapurV1A.0091s0120, SapurV1A.0091s0140, SapurV1A.0091s0150, SapurV1A.0091s0300, SapurV1A.0091s0310, SapurV1A.0091s0320, SapurV1A.0091s0350, SapurV1A.0091s0370,
SapurV1A.0092s0100, SapurV1A.0092s0340, SapurV1A.0092s0360, SapurV1A.0092s0390, SapurV1A.0092s0450, SapurV1A.0092s0490, SapurV1A.0092s0530, SapurV1A.0092s0540, SapurV1A.0092s0570, SapurV1A.0092s0630, SapurV1A.0093s0050, SapurV1A.0093s0080, SapurV1A.0093s0090, SapurV1A.0093s0440, SapurV1A.0093s0460, SapurV1A.0093s0600, SapurV1A.0093s0610, SapurV1A.0093s0630, SapurV1A.0093s0640, SapurV1A.0094s0030, SapurV1A.0094s0050, SapurV1A.0094s0070, SapurV1A.0094s0190, SapurV1A.0094s0200, SapurV1A.0094s0230,
SapurV1A.0094s0320, SapurV1A.0094s0340, SapurV1A.0094s0370, SapurV1A.0094s0380, SapurV1A.0094s0400, SapurV1A.0094s0420, SapurV1A.0094s0450, SapurV1A.0094s0460, SapurV1A.0094s0480, SapurV1A.0094s0580, SapurV1A.0095s0040, SapurV1A.0095s0090, SapurV1A.0095s0100, SapurV1A.0095s0110, SapurV1A.0095s0120, SapurV1A.0095s0250, SapurV1A.0095s0310, SapurV1A.0095s0340, SapurV1A.0095s0380, SapurV1A.0095s0510, SapurV1A.0095s0520, SapurV1A.0095s0570, SapurV1A.0095s0650, SapurV1A.0095s0700, SapurV1A.0096s0040,
SapurV1A.0096s0070, SapurV1A.0096s0240, SapurV1A.0096s0300, SapurV1A.0096s0310, SapurV1A.0096s0410, SapurV1A.0097s0010, SapurV1A.0097s0110, SapurV1A.0097s0120, SapurV1A.0097s0150, SapurV1A.0097s0190, SapurV1A.0098s0020, SapurV1A.0098s0120, SapurV1A.0098s0170, SapurV1A.0098s0190, SapurV1A.0098s0330, SapurV1A.0098s0340, SapurV1A.0098s0420, SapurV1A.0098s0480, SapurV1A.0099s0010, SapurV1A.0099s0040, SapurV1A.0099s0060, SapurV1A.0099s0140, SapurV1A.0099s0160, SapurV1A.0099s0180, SapurV1A.0099s0240,
SapurV1A.0099s0270, SapurV1A.0099s0310, SapurV1A.0099s0340, SapurV1A.0099s0360, SapurV1A.0099s0370, SapurV1A.0099s0380, SapurV1A.0100s0020, SapurV1A.0100s0050, SapurV1A.0100s0100, SapurV1A.0100s0200, SapurV1A.0100s0230, SapurV1A.0100s0300, SapurV1A.0100s0340, SapurV1A.0100s0380, SapurV1A.0101s0120, SapurV1A.0101s0290, SapurV1A.0102s0030, SapurV1A.0102s0070, SapurV1A.0102s0120, SapurV1A.0102s0130, SapurV1A.0102s0170, SapurV1A.0102s0180, SapurV1A.0102s0270, SapurV1A.0102s0360, SapurV1A.0102s0370,
SapurV1A.0102s0380, SapurV1A.0103s0170, SapurV1A.0103s0270, SapurV1A.0104s0010, SapurV1A.0104s0080, SapurV1A.0104s0170, SapurV1A.0104s0210, SapurV1A.0104s0220, SapurV1A.0104s0260, SapurV1A.0104s0270, SapurV1A.0104s0280, SapurV1A.0104s0300, SapurV1A.0104s0440, SapurV1A.0105s0040, SapurV1A.0105s0050, SapurV1A.0105s0090, SapurV1A.0105s0140, SapurV1A.0105s0160, SapurV1A.0105s0170, SapurV1A.0105s0180, SapurV1A.0105s0190, SapurV1A.0105s0240, SapurV1A.0105s0260, SapurV1A.0105s0300, SapurV1A.0105s0310,
SapurV1A.0105s0350, SapurV1A.0105s0410, SapurV1A.0105s0420, SapurV1A.0106s0120, SapurV1A.0106s0280, SapurV1A.0106s0290, SapurV1A.0106s0320, SapurV1A.0106s0340, SapurV1A.0106s0360, SapurV1A.0106s0400, SapurV1A.0106s0420, SapurV1A.0106s0460, SapurV1A.0107s0010, SapurV1A.0107s0030, SapurV1A.0107s0050, SapurV1A.0107s0180, SapurV1A.0107s0210, SapurV1A.0107s0240, SapurV1A.0107s0270, SapurV1A.0107s0280, SapurV1A.0107s0430, SapurV1A.0107s0450, SapurV1A.0108s0060, SapurV1A.0108s0070, SapurV1A.0108s0170,
SapurV1A.0108s0210, SapurV1A.0108s0250, SapurV1A.0108s0280, SapurV1A.0108s0300, SapurV1A.0109s0050, SapurV1A.0109s0060, SapurV1A.0109s0080, SapurV1A.0109s0140, SapurV1A.0110s0070, SapurV1A.0110s0080, SapurV1A.0110s0180, SapurV1A.0110s0290, SapurV1A.0110s0300, SapurV1A.0110s0320, SapurV1A.0110s0360, SapurV1A.0110s0370, SapurV1A.0110s0430, SapurV1A.0110s0470, SapurV1A.0111s0020, SapurV1A.0111s0200, SapurV1A.0111s0220, SapurV1A.0111s0260, SapurV1A.0111s0300, SapurV1A.0111s0310, SapurV1A.0111s0400,
SapurV1A.0112s0100, SapurV1A.0112s0110, SapurV1A.0112s0170, SapurV1A.0113s0030, SapurV1A.0113s0080, SapurV1A.0113s0130, SapurV1A.0113s0300, SapurV1A.0113s0330, SapurV1A.0113s0350, SapurV1A.0113s0390, SapurV1A.0114s0110, SapurV1A.0114s0120, SapurV1A.0114s0190, SapurV1A.0114s0390, SapurV1A.0114s0400, SapurV1A.0114s0490, SapurV1A.0114s0500, SapurV1A.0114s0520, SapurV1A.0114s0550, SapurV1A.0114s0580, SapurV1A.0114s0590, SapurV1A.0115s0010, SapurV1A.0115s0030, SapurV1A.0115s0040, SapurV1A.0115s0060,
SapurV1A.0115s0090, SapurV1A.0115s0240, SapurV1A.0115s0250, SapurV1A.0115s0310, SapurV1A.0115s0370, SapurV1A.0115s0390, SapurV1A.0115s0420, SapurV1A.0115s0460, SapurV1A.0116s0040, SapurV1A.0116s0150, SapurV1A.0116s0170, SapurV1A.0116s0260, SapurV1A.0117s0140, SapurV1A.0117s0150, SapurV1A.0117s0310, SapurV1A.0117s0360, SapurV1A.0117s0420, SapurV1A.0117s0510, SapurV1A.0118s0030, SapurV1A.0118s0040, SapurV1A.0118s0070, SapurV1A.0118s0090, SapurV1A.0118s0240, SapurV1A.0118s0260, SapurV1A.0118s0280,
SapurV1A.0118s0370, SapurV1A.0118s0380, SapurV1A.0118s0470, SapurV1A.0118s0510, SapurV1A.0118s0580, SapurV1A.0119s0090, SapurV1A.0119s0100, SapurV1A.0119s0140, SapurV1A.0119s0300, SapurV1A.0119s0360, SapurV1A.0119s0520, SapurV1A.0120s0050, SapurV1A.0120s0080, SapurV1A.0120s0090, SapurV1A.0120s0160, SapurV1A.0120s0170, SapurV1A.0120s0190, SapurV1A.0120s0210, SapurV1A.0120s0230, SapurV1A.0120s0240, SapurV1A.0120s0380, SapurV1A.0120s0400, SapurV1A.0122s0020, SapurV1A.0122s0040, SapurV1A.0122s0180,
SapurV1A.0122s0190, SapurV1A.0122s0240, SapurV1A.0122s0340, SapurV1A.0122s0360, SapurV1A.0122s0380, SapurV1A.0122s0400, SapurV1A.0122s0410, SapurV1A.0122s0550, SapurV1A.0122s0590, SapurV1A.0122s0600, SapurV1A.0123s0030, SapurV1A.0123s0040, SapurV1A.0123s0050, SapurV1A.0123s0180, SapurV1A.0123s0270, SapurV1A.0123s0310, SapurV1A.0123s0340, SapurV1A.0123s0370, SapurV1A.0123s0380, SapurV1A.0123s0450, SapurV1A.0124s0020, SapurV1A.0124s0040, SapurV1A.0124s0070, SapurV1A.0124s0080, SapurV1A.0124s0130,
SapurV1A.0124s0140, SapurV1A.0124s0160, SapurV1A.0124s0200, SapurV1A.0124s0280, SapurV1A.0124s0320, SapurV1A.0124s0370, SapurV1A.0124s0440, SapurV1A.0124s0460, SapurV1A.0124s0570, SapurV1A.0125s0050, SapurV1A.0125s0060, SapurV1A.0125s0070, SapurV1A.0125s0140, SapurV1A.0125s0170, SapurV1A.0125s0190, SapurV1A.0125s0270, SapurV1A.0125s0280, SapurV1A.0125s0300, SapurV1A.0125s0360, SapurV1A.0125s0380, SapurV1A.0125s0390, SapurV1A.0125s0420, SapurV1A.0125s0430, SapurV1A.0125s0440, SapurV1A.0125s0510,
SapurV1A.0125s0520, SapurV1A.0125s0600, SapurV1A.0125s0610, SapurV1A.0125s0630, SapurV1A.0126s0080, SapurV1A.0126s0110, SapurV1A.0126s0120, SapurV1A.0126s0150, SapurV1A.0126s0200, SapurV1A.0126s0220, SapurV1A.0126s0230, SapurV1A.0126s0370, SapurV1A.0126s0380, SapurV1A.0127s0060, SapurV1A.0127s0120, SapurV1A.0127s0150, SapurV1A.0128s0090, SapurV1A.0128s0180, SapurV1A.0128s0290, SapurV1A.0128s0340, SapurV1A.0128s0390, SapurV1A.0128s0430, SapurV1A.0128s0450, SapurV1A.0129s0060, SapurV1A.0129s0070,
SapurV1A.0129s0110, SapurV1A.0129s0190, SapurV1A.0129s0210, SapurV1A.0129s0280, SapurV1A.0129s0520, SapurV1A.0130s0030, SapurV1A.0130s0040, SapurV1A.0130s0110, SapurV1A.0130s0120, SapurV1A.0130s0370, SapurV1A.0130s0460, SapurV1A.0131s0040, SapurV1A.0131s0050, SapurV1A.0131s0070, SapurV1A.0131s0320, SapurV1A.0131s0350, SapurV1A.0131s0360, SapurV1A.0132s0070, SapurV1A.0132s0110, SapurV1A.0132s0180, SapurV1A.0132s0230, SapurV1A.0133s0050, SapurV1A.0133s0160, SapurV1A.0133s0230, SapurV1A.0133s0250,
SapurV1A.0133s0260, SapurV1A.0133s0270, SapurV1A.0133s0280, SapurV1A.0133s0380, SapurV1A.0133s0430, SapurV1A.0133s0440, SapurV1A.0133s0450, SapurV1A.0133s0460, SapurV1A.0134s0040, SapurV1A.0134s0090, SapurV1A.0134s0130, SapurV1A.0134s0160, SapurV1A.0134s0200, SapurV1A.0134s0240, SapurV1A.0135s0070, SapurV1A.0135s0180, SapurV1A.0135s0260, SapurV1A.0135s0280, SapurV1A.0135s0320, SapurV1A.0135s0440, SapurV1A.0135s0560, SapurV1A.0136s0010, SapurV1A.0136s0020, SapurV1A.0136s0030, SapurV1A.0136s0060,
SapurV1A.0136s0070, SapurV1A.0136s0100, SapurV1A.0136s0210, SapurV1A.0136s0230, SapurV1A.0136s0240, SapurV1A.0136s0350, SapurV1A.0136s0360, SapurV1A.0136s0390, SapurV1A.0136s0410, SapurV1A.0136s0510, SapurV1A.0136s0520, SapurV1A.0137s0020, SapurV1A.0137s0030, SapurV1A.0137s0070, SapurV1A.0137s0100, SapurV1A.0137s0140, SapurV1A.0137s0170, SapurV1A.0137s0220, SapurV1A.0138s0010, SapurV1A.0138s0070, SapurV1A.0138s0110, SapurV1A.0138s0130, SapurV1A.0138s0160, SapurV1A.0138s0180, SapurV1A.0138s0190,
SapurV1A.0139s0090, SapurV1A.0139s0240, SapurV1A.0139s0280, SapurV1A.0139s0290, SapurV1A.0139s0310, SapurV1A.0139s0360, SapurV1A.0139s0450, SapurV1A.0140s0080, SapurV1A.0140s0130, SapurV1A.0140s0180, SapurV1A.0140s0190, SapurV1A.0140s0210, SapurV1A.0140s0230, SapurV1A.0140s0250, SapurV1A.0140s0310, SapurV1A.0140s0380, SapurV1A.0140s0440, SapurV1A.0140s0460, SapurV1A.0140s0480, SapurV1A.0140s0490, SapurV1A.0141s0140, SapurV1A.0141s0150, SapurV1A.0141s0170, SapurV1A.0141s0230, SapurV1A.0141s0280,
SapurV1A.0142s0060, SapurV1A.0142s0070, SapurV1A.0142s0140, SapurV1A.0142s0280, SapurV1A.0142s0310, SapurV1A.0142s0340, SapurV1A.0142s0380, SapurV1A.0142s0430, SapurV1A.0142s0450, SapurV1A.0142s0480, SapurV1A.0143s0030, SapurV1A.0143s0060, SapurV1A.0143s0080, SapurV1A.0143s0100, SapurV1A.0143s0290, SapurV1A.0144s0040, SapurV1A.0144s0060, SapurV1A.0144s0100, SapurV1A.0144s0180, SapurV1A.0144s0300, SapurV1A.0145s0060, SapurV1A.0145s0130, SapurV1A.0145s0150, SapurV1A.0145s0200, SapurV1A.0145s0300,
SapurV1A.0145s0340, SapurV1A.0145s0360, SapurV1A.0146s0100, SapurV1A.0146s0110, SapurV1A.0147s0040, SapurV1A.0147s0070, SapurV1A.0147s0110, SapurV1A.0147s0120, SapurV1A.0147s0150, SapurV1A.0147s0280, SapurV1A.0147s0330, SapurV1A.0147s0350, SapurV1A.0147s0370, SapurV1A.0147s0390, SapurV1A.0147s0400, SapurV1A.0147s0420, SapurV1A.0147s0430, SapurV1A.0147s0470, SapurV1A.0147s0490, SapurV1A.0147s0520, SapurV1A.0148s0030, SapurV1A.0148s0040, SapurV1A.0148s0100, SapurV1A.0148s0120, SapurV1A.0148s0130,
SapurV1A.0148s0170, SapurV1A.0149s0010, SapurV1A.0149s0020, SapurV1A.0149s0050, SapurV1A.0149s0140, SapurV1A.0149s0170, SapurV1A.0149s0180, SapurV1A.0149s0250, SapurV1A.0149s0340, SapurV1A.0149s0470, SapurV1A.0149s0480, SapurV1A.0149s0530, SapurV1A.0149s0560, SapurV1A.0150s0040, SapurV1A.0150s0230, SapurV1A.0150s0270, SapurV1A.0150s0350, SapurV1A.0150s0360, SapurV1A.0151s0020, SapurV1A.0151s0070, SapurV1A.0151s0080, SapurV1A.0151s0140, SapurV1A.0151s0200, SapurV1A.0151s0220, SapurV1A.0151s0420,
SapurV1A.0152s0010, SapurV1A.0152s0100, SapurV1A.0152s0160, SapurV1A.0152s0190, SapurV1A.0152s0250, SapurV1A.0152s0360, SapurV1A.0152s0370, SapurV1A.0152s0400, SapurV1A.0152s0530, SapurV1A.0153s0160, SapurV1A.0153s0330, SapurV1A.0153s0340, SapurV1A.0153s0470, SapurV1A.0153s0510, SapurV1A.0153s0530, SapurV1A.0153s0540, SapurV1A.0153s0550, SapurV1A.0154s0010, SapurV1A.0154s0020, SapurV1A.0154s0070, SapurV1A.0154s0080, SapurV1A.0154s0170, SapurV1A.0154s0320, SapurV1A.0155s0170, SapurV1A.0155s0180,
SapurV1A.0155s0220, SapurV1A.0155s0230, SapurV1A.0155s0290, SapurV1A.0155s0370, SapurV1A.0155s0390, SapurV1A.0156s0010, SapurV1A.0156s0080, SapurV1A.0156s0100, SapurV1A.0156s0130, SapurV1A.0156s0160, SapurV1A.0156s0200, SapurV1A.0157s0010, SapurV1A.0157s0140, SapurV1A.0158s0030, SapurV1A.0158s0050, SapurV1A.0158s0140, SapurV1A.0158s0160, SapurV1A.0158s0180, SapurV1A.0158s0220, SapurV1A.0158s0490, SapurV1A.0159s0030, SapurV1A.0159s0080, SapurV1A.0159s0090, SapurV1A.0159s0120, SapurV1A.0159s0130,
SapurV1A.0159s0140, SapurV1A.0159s0150, SapurV1A.0159s0170, SapurV1A.0159s0190, SapurV1A.0159s0390, SapurV1A.0159s0420, SapurV1A.0160s0010, SapurV1A.0160s0070, SapurV1A.0160s0090, SapurV1A.0160s0180, SapurV1A.0161s0020, SapurV1A.0161s0070, SapurV1A.0161s0160, SapurV1A.0161s0210, SapurV1A.0161s0230, SapurV1A.0161s0320, SapurV1A.0162s0060, SapurV1A.0162s0090, SapurV1A.0162s0110, SapurV1A.0162s0210, SapurV1A.0162s0320, SapurV1A.0162s0350, SapurV1A.0162s0430, SapurV1A.0163s0040, SapurV1A.0163s0050,
SapurV1A.0163s0120, SapurV1A.0163s0170, SapurV1A.0163s0210, SapurV1A.0163s0260, SapurV1A.0163s0290, SapurV1A.0163s0300, SapurV1A.0164s0020, SapurV1A.0164s0040, SapurV1A.0164s0060, SapurV1A.0164s0070, SapurV1A.0164s0080, SapurV1A.0164s0090, SapurV1A.0164s0120, SapurV1A.0164s0140, SapurV1A.0164s0230, SapurV1A.0164s0280, SapurV1A.0164s0290, SapurV1A.0164s0400, SapurV1A.0164s0420, SapurV1A.0164s0430, SapurV1A.0164s0470, SapurV1A.0164s0520, SapurV1A.0164s0540, SapurV1A.0165s0030, SapurV1A.0165s0050,
SapurV1A.0165s0060, SapurV1A.0165s0070, SapurV1A.0165s0140, SapurV1A.0165s0150, SapurV1A.0166s0130, SapurV1A.0166s0330, SapurV1A.0166s0430, SapurV1A.0166s0480, SapurV1A.0166s0530, SapurV1A.0167s0020, SapurV1A.0167s0110, SapurV1A.0167s0120, SapurV1A.0167s0230, SapurV1A.0167s0240, SapurV1A.0167s0250, SapurV1A.0167s0320, SapurV1A.0168s0050, SapurV1A.0168s0060, SapurV1A.0168s0130, SapurV1A.0168s0200, SapurV1A.0168s0240, SapurV1A.0168s0250, SapurV1A.0168s0260, SapurV1A.0168s0340, SapurV1A.0168s0350,
SapurV1A.0168s0420, SapurV1A.0169s0070, SapurV1A.0169s0080, SapurV1A.0169s0110, SapurV1A.0170s0010, SapurV1A.0170s0020, SapurV1A.0170s0100, SapurV1A.0170s0110, SapurV1A.0170s0120, SapurV1A.0171s0160, SapurV1A.0171s0320, SapurV1A.0171s0360, SapurV1A.0171s0430, SapurV1A.0171s0440, SapurV1A.0171s0490, SapurV1A.0172s0040, SapurV1A.0172s0070, SapurV1A.0172s0100, SapurV1A.0172s0230, SapurV1A.0172s0240, SapurV1A.0172s0300, SapurV1A.0172s0310, SapurV1A.0172s0320, SapurV1A.0173s0060, SapurV1A.0173s0090,
SapurV1A.0173s0100, SapurV1A.0173s0130, SapurV1A.0173s0220, SapurV1A.0173s0230, SapurV1A.0173s0260, SapurV1A.0174s0010, SapurV1A.0174s0030, SapurV1A.0174s0170, SapurV1A.0174s0320, SapurV1A.0175s0050, SapurV1A.0175s0060, SapurV1A.0175s0090, SapurV1A.0175s0130, SapurV1A.0175s0270, SapurV1A.0176s0020, SapurV1A.0176s0040, SapurV1A.0176s0100, SapurV1A.0176s0110, SapurV1A.0176s0120, SapurV1A.0176s0180, SapurV1A.0176s0190, SapurV1A.0176s0220, SapurV1A.0176s0240, SapurV1A.0176s0270, SapurV1A.0176s0350,
SapurV1A.0176s0400, SapurV1A.0176s0490, SapurV1A.0176s0530, SapurV1A.0176s0540, SapurV1A.0177s0050, SapurV1A.0177s0070, SapurV1A.0177s0110, SapurV1A.0177s0350, SapurV1A.0178s0060, SapurV1A.0178s0070, SapurV1A.0178s0100, SapurV1A.0178s0140, SapurV1A.0179s0100, SapurV1A.0179s0120, SapurV1A.0179s0130, SapurV1A.0179s0170, SapurV1A.0179s0320, SapurV1A.0180s0020, SapurV1A.0180s0090, SapurV1A.0180s0130, SapurV1A.0180s0190, SapurV1A.0180s0210, SapurV1A.0180s0220, SapurV1A.0180s0240, SapurV1A.0180s0260,
SapurV1A.0180s0320, SapurV1A.0180s0350, SapurV1A.0180s0410, SapurV1A.0180s0480, SapurV1A.0181s0050, SapurV1A.0181s0080, SapurV1A.0181s0110, SapurV1A.0181s0130, SapurV1A.0181s0170, SapurV1A.0181s0260, SapurV1A.0182s0050, SapurV1A.0182s0110, SapurV1A.0182s0190, SapurV1A.0182s0220, SapurV1A.0183s0060, SapurV1A.0183s0130, SapurV1A.0183s0280, SapurV1A.0184s0010, SapurV1A.0184s0020, SapurV1A.0184s0100, SapurV1A.0184s0110, SapurV1A.0184s0120, SapurV1A.0184s0130, SapurV1A.0184s0150, SapurV1A.0184s0160,
SapurV1A.0184s0170, SapurV1A.0184s0200, SapurV1A.0184s0210, SapurV1A.0184s0220, SapurV1A.0184s0370, SapurV1A.0184s0380, SapurV1A.0184s0390, SapurV1A.0185s0020, SapurV1A.0185s0050, SapurV1A.0185s0150, SapurV1A.0185s0190, SapurV1A.0185s0300, SapurV1A.0185s0320, SapurV1A.0186s0040, SapurV1A.0186s0080, SapurV1A.0186s0120, SapurV1A.0186s0230, SapurV1A.0186s0340, SapurV1A.0186s0420, SapurV1A.0186s0450, SapurV1A.0186s0460, SapurV1A.0186s0490, SapurV1A.0187s0020, SapurV1A.0187s0040, SapurV1A.0187s0060,
SapurV1A.0187s0090, SapurV1A.0187s0120, SapurV1A.0187s0160, SapurV1A.0187s0230, SapurV1A.0187s0320, SapurV1A.0188s0030, SapurV1A.0188s0050, SapurV1A.0188s0100, SapurV1A.0188s0150, SapurV1A.0188s0270, SapurV1A.0188s0280, SapurV1A.0188s0290, SapurV1A.0188s0300, SapurV1A.0188s0330, SapurV1A.0189s0010, SapurV1A.0189s0020, SapurV1A.0189s0030, SapurV1A.0189s0050, SapurV1A.0189s0060, SapurV1A.0189s0080, SapurV1A.0189s0090, SapurV1A.0189s0110, SapurV1A.0189s0150, SapurV1A.0189s0190, SapurV1A.0189s0240,
SapurV1A.0189s0250, SapurV1A.0189s0280, SapurV1A.0190s0100, SapurV1A.0190s0120, SapurV1A.0190s0130, SapurV1A.0190s0140, SapurV1A.0190s0250, SapurV1A.0190s0260, SapurV1A.0190s0320, SapurV1A.0191s0070, SapurV1A.0191s0120, SapurV1A.0191s0250, SapurV1A.0191s0280, SapurV1A.0191s0300, SapurV1A.0191s0310, SapurV1A.0192s0010, SapurV1A.0192s0080, SapurV1A.0192s0130, SapurV1A.0192s0190, SapurV1A.0192s0220, SapurV1A.0192s0250, SapurV1A.0192s0300, SapurV1A.0192s0310, SapurV1A.0192s0360, SapurV1A.0192s0370,
SapurV1A.0193s0080, SapurV1A.0194s0060, SapurV1A.0194s0170, SapurV1A.0194s0210, SapurV1A.0194s0220, SapurV1A.0194s0230, SapurV1A.0194s0250, SapurV1A.0195s0010, SapurV1A.0195s0020, SapurV1A.0195s0200, SapurV1A.0195s0210, SapurV1A.0195s0330, SapurV1A.0195s0350, SapurV1A.0196s0020, SapurV1A.0196s0050, SapurV1A.0196s0070, SapurV1A.0196s0080, SapurV1A.0196s0260, SapurV1A.0196s0280, SapurV1A.0196s0320, SapurV1A.0196s0400, SapurV1A.0197s0050, SapurV1A.0197s0090, SapurV1A.0197s0110, SapurV1A.0197s0150,
SapurV1A.0197s0200, SapurV1A.0197s0240, SapurV1A.0197s0260, SapurV1A.0197s0330, SapurV1A.0198s0050, SapurV1A.0198s0070, SapurV1A.0198s0090, SapurV1A.0198s0130, SapurV1A.0198s0140, SapurV1A.0198s0150, SapurV1A.0198s0170, SapurV1A.0198s0210, SapurV1A.0198s0330, SapurV1A.0198s0420, SapurV1A.0199s0030, SapurV1A.0199s0100, SapurV1A.0199s0280, SapurV1A.0199s0320, SapurV1A.0200s0020, SapurV1A.0200s0120, SapurV1A.0200s0150, SapurV1A.0200s0180, SapurV1A.0200s0250, SapurV1A.0200s0260, SapurV1A.0200s0290,
SapurV1A.0200s0320, SapurV1A.0200s0350, SapurV1A.0200s0430, SapurV1A.0201s0070, SapurV1A.0201s0100, SapurV1A.0201s0160, SapurV1A.0201s0190, SapurV1A.0201s0240, SapurV1A.0201s0270, SapurV1A.0202s0010, SapurV1A.0202s0080, SapurV1A.0202s0090, SapurV1A.0202s0200, SapurV1A.0202s0340, SapurV1A.0202s0350, SapurV1A.0203s0050, SapurV1A.0203s0070, SapurV1A.0203s0180, SapurV1A.0203s0230, SapurV1A.0203s0250, SapurV1A.0203s0290, SapurV1A.0204s0060, SapurV1A.0204s0070, SapurV1A.0204s0110, SapurV1A.0204s0220,
SapurV1A.0204s0230, SapurV1A.0204s0240, SapurV1A.0205s0030, SapurV1A.0205s0040, SapurV1A.0205s0060, SapurV1A.0205s0140, SapurV1A.0205s0190, SapurV1A.0205s0340, SapurV1A.0205s0360, SapurV1A.0205s0420, SapurV1A.0206s0070, SapurV1A.0206s0130, SapurV1A.0206s0360, SapurV1A.0206s0400, SapurV1A.0207s0010, SapurV1A.0207s0050, SapurV1A.0207s0120, SapurV1A.0207s0130, SapurV1A.0207s0200, SapurV1A.0207s0220, SapurV1A.0208s0010, SapurV1A.0208s0020, SapurV1A.0208s0100, SapurV1A.0208s0160, SapurV1A.0208s0180,
SapurV1A.0208s0210, SapurV1A.0208s0320, SapurV1A.0209s0020, SapurV1A.0209s0070, SapurV1A.0209s0100, SapurV1A.0209s0140, SapurV1A.0209s0240, SapurV1A.0209s0270, SapurV1A.0209s0280, SapurV1A.0209s0300, SapurV1A.0209s0320, SapurV1A.0210s0040, SapurV1A.0210s0070, SapurV1A.0210s0120, SapurV1A.0210s0150, SapurV1A.0210s0190, SapurV1A.0210s0200, SapurV1A.0210s0240, SapurV1A.0210s0250, SapurV1A.0210s0260, SapurV1A.0211s0030, SapurV1A.0211s0040, SapurV1A.0211s0070, SapurV1A.0211s0090, SapurV1A.0211s0130,
SapurV1A.0211s0140, SapurV1A.0211s0170, SapurV1A.0211s0220, SapurV1A.0211s0260, SapurV1A.0212s0010, SapurV1A.0212s0030, SapurV1A.0212s0110, SapurV1A.0212s0150, SapurV1A.0212s0170, SapurV1A.0212s0190, SapurV1A.0212s0210, SapurV1A.0213s0070, SapurV1A.0213s0080, SapurV1A.0213s0170, SapurV1A.0213s0270, SapurV1A.0213s0350, SapurV1A.0213s0400, SapurV1A.0213s0410, SapurV1A.0213s0430, SapurV1A.0214s0020, SapurV1A.0214s0030, SapurV1A.0214s0080, SapurV1A.0214s0090, SapurV1A.0214s0120, SapurV1A.0214s0260,
SapurV1A.0214s0290, SapurV1A.0214s0310, SapurV1A.0214s0330, SapurV1A.0214s0350, SapurV1A.0214s0360, SapurV1A.0214s0420, SapurV1A.0214s0440, SapurV1A.0214s0450, SapurV1A.0215s0010, SapurV1A.0215s0140, SapurV1A.0215s0230, SapurV1A.0215s0260, SapurV1A.0215s0280, SapurV1A.0215s0290, SapurV1A.0215s0300, SapurV1A.0215s0330, SapurV1A.0215s0370, SapurV1A.0216s0070, SapurV1A.0216s0090, SapurV1A.0216s0160, SapurV1A.0216s0180, SapurV1A.0216s0190, SapurV1A.0216s0210, SapurV1A.0216s0370, SapurV1A.0216s0380,
SapurV1A.0216s0390, SapurV1A.0217s0010, SapurV1A.0217s0030, SapurV1A.0217s0050, SapurV1A.0217s0100, SapurV1A.0217s0180, SapurV1A.0218s0040, SapurV1A.0218s0050, SapurV1A.0218s0100, SapurV1A.0218s0170, SapurV1A.0218s0180, SapurV1A.0218s0200, SapurV1A.0218s0290, SapurV1A.0218s0320, SapurV1A.0218s0340, SapurV1A.0218s0530, SapurV1A.0219s0050, SapurV1A.0219s0120, SapurV1A.0219s0250, SapurV1A.0219s0300, SapurV1A.0219s0310, SapurV1A.0219s0390, SapurV1A.0219s0440, SapurV1A.0219s0470, SapurV1A.0220s0030,
SapurV1A.0220s0040, SapurV1A.0220s0060, SapurV1A.0220s0090, SapurV1A.0220s0120, SapurV1A.0220s0270, SapurV1A.0220s0290, SapurV1A.0220s0310, SapurV1A.0220s0320, SapurV1A.0220s0370, SapurV1A.0220s0380, SapurV1A.0220s0400, SapurV1A.0220s0450, SapurV1A.0220s0460, SapurV1A.0220s0470, SapurV1A.0220s0480, SapurV1A.0220s0490, SapurV1A.0220s0500, SapurV1A.0221s0050, SapurV1A.0221s0080, SapurV1A.0221s0110, SapurV1A.0221s0240, SapurV1A.0222s0070, SapurV1A.0222s0080, SapurV1A.0222s0110, SapurV1A.0222s0280,
SapurV1A.0222s0400, SapurV1A.0223s0100, SapurV1A.0223s0180, SapurV1A.0223s0190, SapurV1A.0223s0210, SapurV1A.0223s0260, SapurV1A.0223s0280, SapurV1A.0223s0340, SapurV1A.0223s0370, SapurV1A.0223s0390, SapurV1A.0224s0010, SapurV1A.0224s0070, SapurV1A.0224s0170, SapurV1A.0224s0180, SapurV1A.0225s0020, SapurV1A.0225s0030, SapurV1A.0225s0060, SapurV1A.0225s0090, SapurV1A.0225s0170, SapurV1A.0225s0320, SapurV1A.0225s0350, SapurV1A.0225s0380, SapurV1A.0226s0060, SapurV1A.0226s0090, SapurV1A.0226s0100,
SapurV1A.0226s0190, SapurV1A.0226s0270, SapurV1A.0226s0320, SapurV1A.0227s0070, SapurV1A.0227s0080, SapurV1A.0227s0180, SapurV1A.0228s0010, SapurV1A.0228s0140, SapurV1A.0228s0160, SapurV1A.0228s0170, SapurV1A.0228s0180, SapurV1A.0228s0240, SapurV1A.0228s0250, SapurV1A.0229s0090, SapurV1A.0229s0130, SapurV1A.0230s0080, SapurV1A.0230s0130, SapurV1A.0230s0190, SapurV1A.0230s0280, SapurV1A.0231s0010, SapurV1A.0231s0040, SapurV1A.0231s0070, SapurV1A.0231s0120, SapurV1A.0231s0130, SapurV1A.0231s0220,
SapurV1A.0231s0320, SapurV1A.0231s0330, SapurV1A.0232s0010, SapurV1A.0232s0080, SapurV1A.0232s0150, SapurV1A.0232s0160, SapurV1A.0233s0210, SapurV1A.0233s0220, SapurV1A.0233s0250, SapurV1A.0233s0350, SapurV1A.0234s0020, SapurV1A.0234s0040, SapurV1A.0234s0090, SapurV1A.0235s0060, SapurV1A.0235s0070, SapurV1A.0235s0120, SapurV1A.0235s0230, SapurV1A.0235s0250, SapurV1A.0235s0260, SapurV1A.0235s0300, SapurV1A.0236s0070, SapurV1A.0236s0160, SapurV1A.0236s0320, SapurV1A.0236s0340, SapurV1A.0236s0420,
SapurV1A.0236s0470, SapurV1A.0237s0010, SapurV1A.0237s0050, SapurV1A.0237s0110, SapurV1A.0237s0130, SapurV1A.0237s0280, SapurV1A.0237s0310, SapurV1A.0237s0330, SapurV1A.0237s0350, SapurV1A.0237s0380, SapurV1A.0237s0420, SapurV1A.0237s0450, SapurV1A.0237s0460, SapurV1A.0238s0060, SapurV1A.0238s0090, SapurV1A.0238s0150, SapurV1A.0239s0010, SapurV1A.0239s0030, SapurV1A.0239s0120, SapurV1A.0239s0160, SapurV1A.0239s0320, SapurV1A.0240s0040, SapurV1A.0240s0090, SapurV1A.0240s0160, SapurV1A.0241s0030,
SapurV1A.0241s0100, SapurV1A.0241s0140, SapurV1A.0241s0240, SapurV1A.0241s0270, SapurV1A.0242s0200, SapurV1A.0242s0310, SapurV1A.0243s0060, SapurV1A.0243s0070, SapurV1A.0243s0140, SapurV1A.0243s0150, SapurV1A.0243s0200, SapurV1A.0243s0240, SapurV1A.0243s0270, SapurV1A.0243s0470, SapurV1A.0244s0010, SapurV1A.0244s0100, SapurV1A.0244s0230, SapurV1A.0245s0020, SapurV1A.0245s0040, SapurV1A.0245s0050, SapurV1A.0245s0060, SapurV1A.0245s0070, SapurV1A.0245s0130, SapurV1A.0246s0040, SapurV1A.0246s0050,
SapurV1A.0246s0170, SapurV1A.0247s0050, SapurV1A.0247s0100, SapurV1A.0247s0170, SapurV1A.0247s0180, SapurV1A.0247s0190, SapurV1A.0248s0050, SapurV1A.0248s0060, SapurV1A.0248s0070, SapurV1A.0248s0140, SapurV1A.0248s0250, SapurV1A.0248s0270, SapurV1A.0248s0290, SapurV1A.0248s0300, SapurV1A.0248s0310, SapurV1A.0248s0330, SapurV1A.0248s0370, SapurV1A.0249s0010, SapurV1A.0249s0030, SapurV1A.0249s0070, SapurV1A.0249s0140, SapurV1A.0249s0210, SapurV1A.0249s0260, SapurV1A.0250s0050, SapurV1A.0250s0080,
SapurV1A.0250s0110, SapurV1A.0250s0170, SapurV1A.0250s0210, SapurV1A.0250s0220, SapurV1A.0250s0280, SapurV1A.0250s0290, SapurV1A.0250s0320, SapurV1A.0250s0370, SapurV1A.0251s0040, SapurV1A.0251s0060, SapurV1A.0251s0230, SapurV1A.0251s0270, SapurV1A.0251s0280, SapurV1A.0252s0020, SapurV1A.0252s0070, SapurV1A.0252s0110, SapurV1A.0252s0160, SapurV1A.0252s0230, SapurV1A.0252s0300, SapurV1A.0252s0310, SapurV1A.0252s0380, SapurV1A.0252s0420, SapurV1A.0252s0430, SapurV1A.0253s0060, SapurV1A.0253s0070,
SapurV1A.0253s0090, SapurV1A.0253s0100, SapurV1A.0253s0140, SapurV1A.0253s0260, SapurV1A.0253s0390, SapurV1A.0254s0020, SapurV1A.0254s0110, SapurV1A.0254s0120, SapurV1A.0254s0130, SapurV1A.0254s0200, SapurV1A.0255s0040, SapurV1A.0255s0100, SapurV1A.0255s0110, SapurV1A.0255s0130, SapurV1A.0255s0180, SapurV1A.0255s0230, SapurV1A.0255s0290, SapurV1A.0255s0300, SapurV1A.0256s0030, SapurV1A.0256s0070, SapurV1A.0256s0100, SapurV1A.0256s0150, SapurV1A.0256s0160, SapurV1A.0257s0050, SapurV1A.0257s0090,
SapurV1A.0258s0080, SapurV1A.0258s0180, SapurV1A.0258s0270, SapurV1A.0259s0020, SapurV1A.0259s0050, SapurV1A.0259s0060, SapurV1A.0259s0150, SapurV1A.0259s0270, SapurV1A.0260s0050, SapurV1A.0260s0060, SapurV1A.0260s0080, SapurV1A.0260s0110, SapurV1A.0260s0130, SapurV1A.0260s0160, SapurV1A.0260s0170, SapurV1A.0260s0210, SapurV1A.0260s0280, SapurV1A.0260s0310, SapurV1A.0260s0320, SapurV1A.0261s0020, SapurV1A.0261s0030, SapurV1A.0261s0110, SapurV1A.0261s0120, SapurV1A.0261s0180, SapurV1A.0261s0240,
SapurV1A.0261s0330, SapurV1A.0262s0060, SapurV1A.0262s0150, SapurV1A.0262s0190, SapurV1A.0262s0380, SapurV1A.0262s0400, SapurV1A.0262s0410, SapurV1A.0263s0010, SapurV1A.0263s0220, SapurV1A.0263s0250, SapurV1A.0263s0420, SapurV1A.0264s0070, SapurV1A.0264s0350, SapurV1A.0264s0360, SapurV1A.0264s0380, SapurV1A.0264s0410, SapurV1A.0264s0420, SapurV1A.0265s0100, SapurV1A.0265s0120, SapurV1A.0266s0030, SapurV1A.0266s0040, SapurV1A.0266s0150, SapurV1A.0266s0240, SapurV1A.0266s0360, SapurV1A.0266s0370,
SapurV1A.0266s0420, SapurV1A.0266s0430, SapurV1A.0266s0480, SapurV1A.0267s0120, SapurV1A.0267s0250, SapurV1A.0267s0340, SapurV1A.0267s0400, SapurV1A.0268s0090, SapurV1A.0268s0130, SapurV1A.0268s0160, SapurV1A.0268s0260, SapurV1A.0269s0010, SapurV1A.0269s0040, SapurV1A.0269s0060, SapurV1A.0269s0090, SapurV1A.0269s0110, SapurV1A.0269s0210, SapurV1A.0269s0220, SapurV1A.0269s0230, SapurV1A.0269s0240, SapurV1A.0270s0020, SapurV1A.0270s0050, SapurV1A.0270s0060, SapurV1A.0270s0080, SapurV1A.0270s0090

Regulon: SapurV1A.0025s0690 targets
